L-threonine biosynthesis in Cellulomonas gelida

Class: Amino-acid biosynthesis. Proteins placed by automatic annotation (unreviewed entries).

Sub-pathway: L-threonine from L-aspartate
Step 1 of 5: aspartate kinase (EC 2.7.2.4). Genes: CGE01nite_29660 (A0A4Y3KRB3)
  L-aspartate + ATP = 4-phospho-L-aspartate + ADP [RHEA:23776]
Step 2 of 5: aspartate-semialdehyde dehydrogenase (EC 1.2.1.11). Genes: asd (CGE01nite_29670, A0A4Y3KPZ8)
  L-aspartate 4-semialdehyde + phosphate + NADP(+) = 4-phospho-L-aspartate + NADPH + H(+) [RHEA:24284]
Step 3 of 5: homoserine dehydrogenase (EC 1.1.1.3). Genes: CGE01nite_05850 (A0A4Y3KIX5)
  L-homoserine + NAD(+) = L-aspartate 4-semialdehyde + NADH + H(+) [RHEA:15757]
  L-homoserine + NADP(+) = L-aspartate 4-semialdehyde + NADPH + H(+) [RHEA:15761]
Step 4 of 5: homoserine kinase (EC 2.7.1.39). Genes: thrB (CGE01nite_05830, A0A4Y3KH60)
  L-homoserine + ATP = O-phospho-L-homoserine + ADP + H(+) [RHEA:13985]
Step 5 of 5: threonine synthase (EC 4.2.3.1). Genes: CGE01nite_05840 (A0A4Y3KHF9)
  O-phospho-L-homoserine + H2O = L-threonine + phosphate [RHEA:10840]
